L-lysine degradation via saccharopine pathway in Marinomonas ushuaiensis DSM 15871

Class: Amino-acid degradation. Proteins placed by automatic annotation (unreviewed entries).

Sub-pathway: glutaryl-CoA from L-lysine
Step 6 of 6: dihydrolipoyllysine-residue succinyltransferase (EC 2.3.1.61). Genes: MUS1_15155 (X7E2Z6)
  N(6)-[(R)-dihydrolipoyl]-L-lysyl-[protein] + succinyl-CoA = N(6)-[(R)-S(8)-succinyldihydrolipoyl]-L-lysyl-[protein] + CoA [RHEA:15213]
